Phenylalanine metabolism in Burkholderia sp. (strain CCGE1003)
Subsystem of Path2Models BMID000000141562, a genome-scale metabolic model of Burkholderia sp. (strain CCGE1003). It holds 29 reactions and 76 genes.
The model assigns no subsystems; reactions are grouped by the KEGG pathway of their KEGG reaction, so a group may be only a fragment of its pathway. Arrows are two-way because the pipeline did not curate directions.

- CO(2) + (2-hydroxyphenyl)acetate <=> keto-phenylpyruvate + dioxygen in the intracellular. Phenylpyruvate:oxygen oxidoreductase (hydroxylating,decarboxylating) (EC 1.13.11.27), encoded by BC1003_3268 or BC1003_4434 or BC1003_5305 or BC1003_6010 or MetaCyc_GBXV_3336_MONOMER or MetaCyc_GBXV_4509_MONOMER or MetaCyc_GBXV_5380_MONOMER or MetaCyc_GBXV_6095_MONOMER. KEGG R01372.
- H(+) + NADH(2-) + 3-coumarate + dioxygen <=> 2,3-dihydroxy-trans-cinnamate + H2O + NAD(+) in the intracellular. (2E)-3-(3-hydroxyphenyl)prop-2-enoate,NADH:oxygen oxidoreductase (2-hydroxylating) (EC 1.14.13.127), encoded by BC1003_4885. KEGG R06787.
- H2O + phenylacetaldehyde + NAD(+) <=> 2 H(+) + NADH(2-) + phenylacetate in the intracellular. Phenylacetaldehyde:NAD+ oxidoreductase (EC 1.2.1.39, 1.2.1.5), encoded by BC1003_3866. KEGG R02536.
- H(+) + NADH(2-) + dioxygen + (2E)-3-phenylprop-2-enoate <=> (2E)-3-(cis-5,6-dihydroxycyclohexa-1,3-dien-1-yl)prop-2-enoate + NAD(+) in the intracellular. trans-cinnamate,NADH:oxygen oxidoreductase (2,3-hydroxylating) (EC 1.14.12.19), encoded by BC1003_5017 or BC1003_5029. KEGG R06783.
- H2O + NAD(+) + 3-(2,3-dihydroxyphenyl)propanoate <=> H(+) + NADH(2-) + 3-(3-hydroxyphenyl)propanoate + dioxygen in the intracellular. 3-(3-hydroxyphenyl)propanoate,NADH:oxygen oxidoreductase (2-hydroxylating) (EC 1.14.13.127), encoded by BC1003_4885. KEGG R06786.
- H(+) + NADH(2-) + 3-phenylpropionate + dioxygen <=> 3-(cis-5,6-dihydroxycyclohexa-1,3-dienyl)propanoate + NAD(+) in the intracellular. 3-phenylpropanoate,NADH:oxygen oxidoreductase (2,3-hydroxylating) (EC 1.14.12.19), encoded by BC1003_5017 or BC1003_5029. KEGG R06782.
- H(+) + NADH(2-) + 3-oxoadipyl-CoA(5-) <=> 3-hydroxyadipyl-CoA + NAD(+) in the intracellular. (S)-3-hydroxyacyl-CoA:NAD+ oxidoreductase (EC 1.1.1.157, 1.1.1.35), encoded by BC1003_2292 or BC1003_4645 or BC1003_5259 or MetaCyc_GBXV_4720_MONOMER or MetaCyc_GBXV_5334_MONOMER or MetaCyc_GBXV_391_MONOMER or MetaCyc_GBXV_1063_MONOMER or MetaCyc_GBXV_1666_MONOMER or MetaCyc_GBXV_2324_MONOMER. KEGG R06941.
- H2O + 2,3-didehydroadipoyl-CoA <=> 3-hydroxyadipyl-CoA in the intracellular. (3S)-3-hydroxyacyl-CoA hydro-lyase (EC 4.2.1.17), encoded by BC1003_0223 or BC1003_3071 or BC1003_6059. KEGG R06942.
- H2O + NAD(+) + L-phenylalanine <=> H(+) + NADH(2-) + NH4(+) + keto-phenylpyruvate in the intracellular. L-phenylalanine:NAD+ oxidoreductase (deaminating) (EC 1.4.1.20, 1.4.1.9), encoded by BC1003_0308 or BC1003_2271 or BC1003_2604 or BC1003_3159 or BC1003_3749. KEGG R00688.
- H(+) + NADH(2-) + acetyl-CoA(4-) <=> CoA + acetaldehyde + NAD(+) in the intracellular. acetaldehyde:NAD+ oxidoreductase (CoA-acetylating) (EC 1.2.1.10), encoded by MetaCyc_GBXV_4239_MONOMER or MetaCyc_GBXV_4317_MONOMER or MetaCyc_GBXV_4360_MONOMER or MetaCyc_GBXV_4405_MONOMER or MetaCyc_GBXV_4534_MONOMER or MetaCyc_GBXV_5086_MONOMER or MetaCyc_GBXV_5163_MONOMER or MetaCyc_GBXV_5557_MONOMER or MetaCyc_GBXV_5768_MONOMER or MetaCyc_GBXV_49_MONOMER or MetaCyc_GBXV_633_MONOMER or MetaCyc_GBXV_932_MONOMER or MetaCyc_GBXV_1040_MONOMER or MetaCyc_GBXV_1072_MONOMER or MetaCyc_GBXV_1726_MONOMER or MetaCyc_GBXV_1832_MONOMER or MetaCyc_GBXV_1843_MONOMER or MetaCyc_GBXV_1934_MONOMER or MetaCyc_GBXV_2099_MONOMER or MetaCyc_GBXV_3391_MONOMER or MetaCyc_GBXV_3580_MONOMER. KEGG R00228.
- pyruvate + acetaldehyde <=> 4-hydroxy-2-oxopentanoate in the intracellular. 4-hydroxy-2-oxopentanoate pyruvate-lyase (acetaldehyde-forming) (EC 4.1.3.39), encoded by MetaCyc_GBXV_4160_MONOMER. KEGG R00750.
- H2O + 2-Hydroxy-2,4-pentadienoate <=> 4-hydroxy-2-oxopentanoate in the intracellular. R02601 (EC 4.2.1.-, 4.2.1.80), encoded by MetaCyc_GBXV_4159_MONOMER. KEGG R02601.
- H2O + D-phenylalanine zwitterion + an oxidized electron acceptor <=> NH4(+) + keto-phenylpyruvate + AH2 in the intracellular. D-phenylalanine:acceptor oxidoreductase (deaminating) (EC 1.4.99.1), encoded by BC1003_1632 or BC1003_2581 or BC1003_3188 or BC1003_5245. KEGG R01374.
- H(+) + H2O + 2-phenylacetamide <=> H(+) + NH4(+) + phenylacetate in the intracellular. 2-phenylacetamide amidohydrolase (EC 3.5.1.4), encoded by BC1003_0145 or BC1003_3887. KEGG R02540.
- H2O + dioxygen + L-phenylalanine <=> NH4(+) + keto-phenylpyruvate + hydrogen peroxide in the intracellular. L-Phenylalanine:oxygen oxidoreductase (deaminating) (EC 1.4.3.2), encoded by BC1003_0308 or BC1003_2271 or BC1003_2604 or BC1003_3159 or BC1003_3749. KEGG R00689.
- NH4(+) + (2E)-3-phenylprop-2-enoate <=> L-phenylalanine in the intracellular. L-phenylalanine ammonia-lyase (trans-cinnamate-forming) (EC 4.3.1.24, 4.3.1.25, 4.3.1.5), encoded by MetaCyc_GBXV_5747_MONOMER. KEGG R00697.
- 2-oxoglutarate + L-phenylalanine <=> keto-phenylpyruvate + L-glutamate in the intracellular. L-Phenylalanine:2-oxoglutarate aminotransferase (EC 2.6.1.1, 2.6.1.24, 2.6.1.42, 2.6.1.5, 2.6.1.57, 2.6.1.58, 2.6.1.60, 2.6.1.7, 2.6.1.9), encoded by BC1003_2271 or BC1003_3749 or BC1003_0308 or BC1003_2604 or BC1003_3159 or MetaCyc_GBXV_3818_MONOMER. KEGG R00694.
- 2-oxoglutarate + D-phenylalanine zwitterion <=> keto-phenylpyruvate + D-glutamate in the intracellular. D-Phenylalanine:2-oxoglutarate aminotransferase (EC 2.6.1.21), encoded by BC1003_0238. KEGG R01582.
- pyruvate + L-phenylalanine <=> keto-phenylpyruvate + L-alanine zwitterion in the intracellular. L-phenylalanine:pyruvate aminotransferase (EC 2.6.1.58), encoded by BC1003_0308 or BC1003_2271 or BC1003_2604 or BC1003_3159 or BC1003_3749. KEGG R00692.
- diphosphate(3-) + AMP + phenylacetyl-CoA(4-) <=> CoA + ATP + phenylacetate in the intracellular. Phenylacetate:CoA ligase (EC 6.2.1.-, 6.2.1.30), encoded by BC1003_3076 or MetaCyc_GBXV_3134_MONOMER. KEGG R02539.
- H2O + phenylacetyl-CoA(4-) <=> H(+) + CoA + phenylacetate in the intracellular. R09840 (EC 3.1.2.-), encoded by BC1003_3075. KEGG R09840.
- H2O + phenylacetaldehyde + NADP(+) <=> H(+) + H(+) + phenylacetate + NADPH in the intracellular. Aldehyde:NADP+ oxidoreductase (EC 1.2.1.39, 1.2.1.5), encoded by BC1003_3866. KEGG R02537.
- H2O + 2-(1,2-epoxy-1,2-dihydrophenyl)acetyl-CoA + NADP(+) <=> H(+) + dioxygen + phenylacetyl-CoA(4-) + NADPH in the intracellular. phenylacetyl-CoA:oxygen oxidoreductase (1,2-epoxidizing) (EC 1.14.13.149), encoded by BC1003_3259 or BC1003_3260 or BC1003_3261 or BC1003_3262 or BC1003_3263 or MetaCyc_GBXV_3331_MONOMER. KEGG R09838.
- benzoate + glycine <=> N-benzoylglycine + H2O in the intracellular. N-Benzoylglycine amidohydrolase (EC 3.5.1.32), encoded by BC1003_3070 or BC1003_4154 or MetaCyc_GBXV_4223_MONOMER. KEGG R01424.
- oxepin-CoA <=> 2-(1,2-epoxy-1,2-dihydrophenyl)acetyl-CoA in the intracellular. 2-(1,2-epoxy-1,2-dihydrophenyl)acetyl-CoA isomerase (EC 5.3.3.18), encoded by BC1003_3074 or MetaCyc_GBXV_3132_MONOMER. KEGG R09837.
- CoA + 3-oxoadipyl-CoA(5-) <=> acetyl-CoA(4-) + succinyl-CoA(5-) in the intracellular. Succinyl-CoA:acetyl-CoA C-acyltransferase (EC 2.3.1.-, 2.3.1.16, 2.3.1.174), encoded by BC1003_0388. KEGG R00829.
- CoA + 3-oxo-5,6-dehydrosuberyl-CoA <=> acetyl-CoA(4-) + 2,3-didehydroadipoyl-CoA in the intracellular. R09839, encoded by BC1003_3074. KEGG R09839.
- H2O + oxepin-CoA <=> 3-oxo-5,6-dehydrosuberyl-CoA semialdehyde in the intracellular. 2-oxepin-2(3H)-ylideneacetyl-CoA hydrolyase (EC 3.7.1.16), encoded by MetaCyc_GBXV_1072_MONOMER. KEGG R09836.
- H2O + 3-oxo-5,6-dehydrosuberyl-CoA semialdehyde + NADP(+) <=> 2 H(+) + 3-oxo-5,6-dehydrosuberyl-CoA + NADPH in the intracellular. 3-oxo-5,6-dehydrosuberyl-CoA semialdehyde:NADP+ oxidoreductase (EC 1.17.1.7), encoded by MetaCyc_GBXV_1072_MONOMER. KEGG R09820.

Genes: BC1003_3076, MetaCyc_GBXV_3134_MONOMER, BC1003_4885, BC1003_3268, BC1003_4434, BC1003_5305, BC1003_6010, MetaCyc_GBXV_3336_MONOMER, MetaCyc_GBXV_4509_MONOMER, MetaCyc_GBXV_5380_MONOMER, MetaCyc_GBXV_6095_MONOMER, BC1003_2271, BC1003_3749, BC1003_0308, BC1003_2604, BC1003_3159, MetaCyc_GBXV_3818_MONOMER, BC1003_0238, BC1003_1632, BC1003_2581, BC1003_3188, BC1003_5245, BC1003_3866, BC1003_0145, BC1003_3887, BC1003_5017, BC1003_5029, BC1003_3070, BC1003_4154, MetaCyc_GBXV_4223_MONOMER, BC1003_3259, BC1003_3260, BC1003_3261, BC1003_3262, BC1003_3263, MetaCyc_GBXV_3331_MONOMER, BC1003_3074, MetaCyc_GBXV_3132_MONOMER, BC1003_0223, BC1003_3071, BC1003_6059, BC1003_2292, BC1003_4645, BC1003_5259, MetaCyc_GBXV_4720_MONOMER, MetaCyc_GBXV_5334_MONOMER, MetaCyc_GBXV_391_MONOMER, MetaCyc_GBXV_1063_MONOMER, MetaCyc_GBXV_1666_MONOMER, MetaCyc_GBXV_2324_MONOMER, BC1003_3075, BC1003_0388, MetaCyc_GBXV_4160_MONOMER, MetaCyc_GBXV_4159_MONOMER, MetaCyc_GBXV_4239_MONOMER, MetaCyc_GBXV_4317_MONOMER, MetaCyc_GBXV_4360_MONOMER, MetaCyc_GBXV_4405_MONOMER, MetaCyc_GBXV_4534_MONOMER, MetaCyc_GBXV_5086_MONOMER, MetaCyc_GBXV_5163_MONOMER, MetaCyc_GBXV_5557_MONOMER, MetaCyc_GBXV_5768_MONOMER, MetaCyc_GBXV_49_MONOMER, MetaCyc_GBXV_633_MONOMER, MetaCyc_GBXV_932_MONOMER, MetaCyc_GBXV_1040_MONOMER, MetaCyc_GBXV_1072_MONOMER, MetaCyc_GBXV_1726_MONOMER, MetaCyc_GBXV_1832_MONOMER, MetaCyc_GBXV_1843_MONOMER, MetaCyc_GBXV_1934_MONOMER, MetaCyc_GBXV_2099_MONOMER, MetaCyc_GBXV_3391_MONOMER, MetaCyc_GBXV_3580_MONOMER, MetaCyc_GBXV_5747_MONOMER